Phosphatidylethanolamine biosynthesis in Rhodopila globiformis

Class: Phospholipid metabolism. Proteins placed by automatic annotation (unreviewed entries).

Sub-pathway: phosphatidylethanolamine from CDP-diacylglycerol
Step 2 of 2: phosphatidylserine decarboxylase (EC 4.1.1.65). Genes: psd (CCS01_23030, A0A2S6N2N0)
  a 1,2-diacyl-sn-glycero-3-phospho-L-serine + H(+) = a 1,2-diacyl-sn-glycero-3-phosphoethanolamine + CO2 [RHEA:20828]

Not placed at a step:
Other members. Genes: CCS01_20920 (A0A2S6N4Y9)
